Pathway: MAPK signaling pathway - Oncorhynchus masou masou (cherry salmon) (part 1 of 2)
KEGG pathway omm04010
Organism: Oncorhynchus masou masou (cherry salmon) (Eukaryotes > Animals > Fishes > other Teleostei)
Projected from a reference pathway through KEGG orthologs, so not all of it need apply to this organism.
Class: Environmental Information Processing > Signal transduction

Interactions and regulation (reference wiring, genes placed by orthology):
- 3',5'-Cyclic AMP activates 135526508 [RAPGEF2] and prkacba group (prkacba, 135512824 [PKA], 135533879 [PKA], 135555280 [PKA], 135558808 [PKA]).
- 135526508 [RAPGEF2] activates kras group (kras, mrasa, 135509252 [HRAS], 135524285 [HRAS], 135524248 [KRAS], 135532818 [KRAS], 135532908 [KRAS], 135533006 [KRAS], 135550513 [RRAS2], 135556019 [RRAS2], 135556084 [RRAS2], 135557798 [RRAS2], 135519373 [MRAS], 135542537 [MRAS], 135543546 [MRAS]).
- kras group activates 135515549 [BRAF]/135534153 [BRAF], raf1a/135527979 [RAF1] and araf/135513872 [ARAF].
- kras group is linked to map3k1/135544749 [MAP3K1] (relation type not given).
- araf/135513872 [ARAF] activates map2k1 and map2k2b/135512782 [MAP2K2]/135556525 [MAP2K2] by phosphorylation.
- map2k2b/135512782 [MAP2K2]/135556525 [MAP2K2] phosphorylates 135507112 [ERK]/135555983 [ERK]/135556099 [ERK].
- 135507112 [ERK]/135555983 [ERK]/135556099 [ERK] binds lamtor3.
- 135507112 [ERK]/135555983 [ERK]/135556099 [ERK] phosphorylates 135553942 [MAPT]/135555843 [MAPT], pla2g4ab group (pla2g4ab, 135510069 [PLA2G4], 135510475 [PLA2G4], 135510476 [PLA2G4], 135510967 [PLA2G4], 135512367 [PLA2G4], 135556150 [PLA2G4], 135558563 [PLA2G4]), mknk1/135512853 [MKNK]/135556456 [MKNK], rps6kal group (rps6kal, 135508452 [RPS6KA], 135512128 [RPS6KA], 135517194 [RPS6KA], 135522790 [RPS6KA], 135523449 [RPS6KA], 135526092 [RPS6KA], 135544197 [RPS6KA], 135550337 [RPS6KA]), elk1 and the complex of mycb group (mycb, mych, 135517446 [MYC], 135542369 [MYC]) + 135506231 [MAX] group (135506231 [MAX], 135508237 [MAX], 135525898 [MAX], 135557944 [MAX]).
- lamtor3 binds map2k1 and map2k2b/135512782 [MAP2K2]/135556525 [MAP2K2].
- map2k1 phosphorylates 135507112 [ERK]/135555983 [ERK]/135556099 [ERK].
- rps6kal group phosphorylates atf4a/atf4b/135553929 [ATF4].
- mknk1/135512853 [MKNK]/135556456 [MKNK] phosphorylates atf4a/atf4b/135553929 [ATF4].
- raf1a/135527979 [RAF1] phosphorylates map2k1 and map2k2b/135512782 [MAP2K2]/135556525 [MAP2K2].
- 135515549 [BRAF]/135534153 [BRAF] phosphorylates map2k1 and map2k2b/135512782 [MAP2K2]/135556525 [MAP2K2].
- map3k1/135544749 [MAP3K1] phosphorylates ikbkb group (ikbkb, 135504732 [IKBKA], 135504995 [IKBKA], 135524022 [IKBKA], 135503829 [IKBKG], 135527673 [IKBKG]), map2k4b group (map2k4b, 135505216 [MAP2K4], 135554391 [MAP2K4], 135555381 [MAP2K4]), map2k1 and map2k2b/135512782 [MAP2K2]/135556525 [MAP2K2].
- ikbkb group acts indirectly on 135526301 [NFKB1] group (135526301 [NFKB1], 135545799 [NFKB1], 135510926 [NFKB2], 135512389 [NFKB2], 135510693 [RELA], 135516396 [RELA], 135546095 [RELB], 135552568 [RELB]).
- map2k4b group binds mapk8ip3/135556073 [MAPK8IP3], 135518017 [CRK] group (135518017 [CRK], 135544511 [CRK], 135546183 [CRK], 135548885 [CRK]), flna/135527667 [FLNA] and 135545121 [ARRB].
- map2k4b group phosphorylates mapk10 group (mapk10, 135505085 [JNK], 135510803 [JNK], 135512508 [JNK], 135517580 [JNK], 135523884 [JNK], 135526217 [JNK], 135544088 [JNK]).
- mapk8ip3/135556073 [MAPK8IP3] binds map3k1/135544749 [MAP3K1].
- mapk10 group binds mapk8ip3/135556073 [MAPK8IP3] and 135518017 [CRK] group.
- mapk10 group phosphorylates jun group (jun, 135512037 [JUN], 135512958 [JUN], 135518445 [JUN], 135548046 [JUN], 135558884 [JUN], 135558891 [JUN], 135505606 [FOS], 135507387 [FOS]), elk1 and tp53/135510682 [TP53]/135516385 [TP53].
- mapk10 group inhibits 135520030 [NFATC1] group (135520030 [NFATC1], 135522463 [NFATC1], 135550150 [NFATC1], 135552361 [NFATC1]) and 135509074 [NFATC3] group (135509074 [NFATC3], 135524143 [NFATC3], 135551362 [NFATC3], 135556996 [NFATC3]) by phosphorylation.
- prkacba group phosphorylates 135515552 [RAP1B].
- 135515552 [RAP1B] activates 135515549 [BRAF]/135534153 [BRAF].
- Diacylglycerol activates 135522487 [PRKCA] group (135522487 [PRKCA], 135539360 [PRKCA], 135554645 [PRKCA], 135529014 [PRKCB], 135537430 [PRKCB], 135520640 [PRKCG], 135521867 [PRKCG]) and prkacba group.
- 135522487 [PRKCA] group phosphorylates kras group and raf1a/135527979 [RAF1].
- cacna1bb group (cacna1bb, cacna1fb, cacna2d3a, cacnb2a, 135518050 [CACNA1B], 135504214 [CACNA1F], 135528272 [CACNA1F], 135505195 [CACNA1G], 135536001 [CACNA1H], 135536274 [CACNA1I], 135539711 [CACNA1S], 135541587 [CACNA1S], 135539657 [CACNA2D2], 135526985 [CACNA2D3], 135522580 [CACNB2], 135520538 [CACNG1], 135529011 [CACNG3], 135530428 [CACNG3], 135531117 [CACNG3], 135534866 [CACNG5], 135520639 [CACNG6], 135521323 [CACNG7], 135521880 [CACNG7], 135552270 [CACNG7]) is linked to rasgrf1 group (rasgrf1, rasgrf2a, rasgrf2b, 135524375 [RASGRF1], 135548261 [RASGRF2]) and rasgrp4 group (rasgrp4, rasgrp3, 135525889 [RASGRP1], 135512354 [RASGRP3]) via Calcium cation.
- rasgrp4 group activates kras group.
- rasgrf1 group activates kras group.
- egf group (egf, tgfa, fgf2, fgf20a, fgf8a, fgf9, fgf20b, fgf3, fgf17, fgf7, fgf19, fgf21, ngfa, bdnf, igf2b, kitlga, vegfba, pgfb, vegfd, efna1a, gdnfa, gdnfb, 135538888 [TGFA], 135509798 [EREG], 135526718 [FGF1], 135549240 [FGF1], 135526464 [FGF2], 135505096 [FGF], 135509015 [FGF], 135509016 [FGF], 135509137 [FGF], 135511651 [FGF], 135512760 [FGF], 135513479 [FGF], 135513515 [FGF], 135514263 [FGF], 135514554 [FGF], 135515307 [FGF], 135517767 [FGF], 135524186 [FGF], 135524252 [FGF], 135525227 [FGF], 135525228 [FGF], 135526280 [FGF], 135526390 [FGF], 135526469 [FGF], 135527145 [FGF], 135545060 [FGF], 135545140 [FGF], 135545951 [FGF], 135547920 [FGF], 135550469 [FGF], 135552928 [FGF], 135554174 [FGF], 135555138 [FGF], 135557413 [FGF], 135509136 [FGF23], 135514553 [FGF23], 135515308 [FGF23], 135524185 [FGF23], 135527496 [NGFB], 135527980 [NGFB], 135541154 [NGFB], 135503946 [BDNF], 135532789 [NTF3], 135535982 [NTF3], 135538945 [INS], 135545562 [INS], 135547988 [INS], 135514959 [IGF1], 135515840 [IGF1], 135533687 [IGF1], 135535021 [PDGFA], 135554657 [PDGFA], 135528793 [PDGFB], 135526499 [PDGFC_D], 135545099 [PDGFC_D], 135545980 [PDGFC_D], 135551560 [PDGFC_D], 135539732 [CSF1], 135541629 [CSF1], 135515817 [KITLG], 135524113 [KITLG], 135532762 [KITLG], 135505885 [VEGFA], 135519977 [VEGFA], 135522509 [VEGFA], 135526606 [VEGFA], 135557675 [VEGFA], 135505702 [PGF], 135508192 [PGF], 135506976 [VEGFC_D], 135507601 [VEGFC_D], 135544103 [VEGFC_D], 135550245 [VEGFC_D], 135509303 [HGF], 135515698 [HGF], 135524343 [HGF], 135520963 [ANGPT1], 135529629 [ANGPT1], 135550064 [ANGPT1], 135552323 [ANGPT1], 135512135 [ANGPT2], 135523453 [ANGPT2], 135549477 [ANGPT2], 135551654 [ANGPT2], 135512601 [EFNA], 135513830 [EFNA], 135520716 [EFNA], 135520719 [EFNA], 135520724 [EFNA], 135521778 [EFNA], 135521779 [EFNA], 135521780 [EFNA], 135524709 [EFNA], 135538702 [EFNA], 135541211 [EFNA], 135543027 [EFNA], 135544500 [EFNA], 135544696 [EFNA], 135550164 [EFNA], 135550165 [EFNA], 135552430 [EFNA], 135547926 [GDNF], 135507612 [NRTN], 135511709 [NRTN], 135524579 [NRTN], 135508367 [ARTN], 135556244 [ARTN], 135558159 [ARTN]) activates erbb2 group (erbb2, fgfr1a, fgfr1b, fgfr3, fgfr4, ngfrb, nradd, ngfra, insrb, igf1ra, pdgfra, kitb, kita, flt3, kdr, met, epha2b, 135512202 [EGFR], 135517289 [EGFR], 135522879 [EGFR], 135558868 [EGFR], 135504029 [ERBB3], 135528470 [ERBB3], 135539974 [ERBB3], 135541927 [ERBB3], 135519282 [ERBB4], 135547567 [ERBB4], 135518115 [FGFR1], 135541255 [FGFR1], 135504727 [FGFR2], 135510771 [FGFR2], 135550736 [FGFR4], 135554468 [NGFR], 135519679 [NTRK1], 135522284 [NTRK1], 135514336 [NTRK2], 135517671 [NTRK2], 135527326 [NTRK2], 135548208 [NTRK2], 135509425 [INSR], 135556127 [INSR], 135558906 [INSR], 135524404 [IGF1R], 135554301 [IGF1R], 135513010 [PDGFRA], 135526234 [PDGFRB], 135545741 [PDGFRB], 135550247 [PDGFRB], 135526235 [CSF1R], 135544104 [CSF1R], 135545740 [CSF1R], 135550246 [CSF1R], 135513020 [KIT], 135534088 [KIT], 135517236 [FLT1], 135526343 [FLT1], 135545846 [FLT1], 135526801 [FLT4], 135532646 [FLT4], 135545412 [FLT4], 135524119 [MET], 135548041 [TEK], 135548941 [TEK], 135504333 [EPHA2], 135540287 [EPHA2], 135542235 [EPHA2], 135510834 [RET], 135512480 [RET]).
- 135520912 [SOS]/135525487 [SOS]/135539450 [SOS] binds 135523903 [GRB2].
- 135520912 [SOS]/135525487 [SOS]/135539450 [SOS] activates kras group.
- 135523903 [GRB2] binds erbb2 group.
- 135548392 [NF1] inhibits kras group.
- 135515576 [PTPRR] group (135515576 [PTPRR], 135515577 [PTPRR], 135509580 [PTPN5], 135556637 [PTPN5], 135503673 [PTPN7], 135527791 [PTPN7], 135505041 [DUSP3], 135523914 [DUSP3], 135555069 [DUSP3]) inhibits 135507112 [ERK]/135555983 [ERK]/135556099 [ERK] by dephosphorylation.
- dusp1 group (dusp1, dusp2, dusp5, dusp7, dusp6, 135526803 [DUSP1], 135504652 [DUSP2S], 135509581 [DUSP2S], 135517761 [DUSP2S], 135527986 [DUSP2S], 135533430 [DUSP2S], 135534096 [DUSP2S], 135537297 [DUSP2S], 135540432 [DUSP2S], 135548275 [DUSP2S], 135556638 [DUSP2S], 135524114 [DUSP6], 135506132 [DUSP10], 135557465 [DUSP10]) inhibits 135507112 [ERK]/135555983 [ERK]/135556099 [ERK] by dephosphorylation.
- hsc70 group (hsc70, 135527732 [HSPA1_6_8], 135546492 [HSPA1_6_8], 135550821 [HSPA1_6_8], 135552975 [HSPA1_6_8], 135554028 [HSPA1_6_8], 135554029 [HSPA1_6_8], 135555727 [HSPA1_6_8]) inhibits mapk10 group.
- ppp3cca group (ppp3cca, ppp3ca, ppp3r1a, 135510643 [PPP3C], 135513887 [PPP3C], 135516346 [PPP3C], 135517743 [PPP3C], 135526589 [PPP3C], 135544163 [PPP3C], 135545602 [PPP3C], 135548266 [PPP3C], 135522208 [PPP3R], 135523356 [PPP3R], 135539388 [PPP3R]) dephosphorylates 135520030 [NFATC1] group and 135509074 [NFATC3] group.
- elk1 induces expression of 135505606 [FOS]/135507387 [FOS].
- 135554616 [RAC1] group (135554616 [RAC1], 135521933 [CDC42], 135528245 [CDC42], 135540053 [CDC42], 135549997 [CDC42], 135552255 [CDC42], 135555372 [RAC2], 135511952 [RAC3]) activates map3k1/135544749 [MAP3K1] and pak2b group (pak2b, 135546367 [PAK1], 135552832 [PAK1], 135543387 [PAK2], 135556441 [PAK2]).
- pak2b group phosphorylates map3k22 group (map3k22, map3k3, 135542557 [MAP3K2], 135543526 [MAP3K2], 135554450 [MAP3K3]).
- 135519249 [MAP4K4] group (135519249 [MAP4K4], 135526175 [MAP4K4], 135543446 [MAP4K4], 135545680 [MAP4K4], 135547539 [MAP4K4]) phosphorylates map3k1/135544749 [MAP3K1].
- map4k3a/135512238 [MAP4K3] phosphorylates map3k1/135544749 [MAP3K1].
- 135510696 [MAP3K11]/135516399 [MAP3K11] binds mapk8ip3/135556073 [MAPK8IP3].
- 135510696 [MAP3K11]/135516399 [MAP3K11] phosphorylates map2k7/135523704 [MAP2K7].
- map2k7/135523704 [MAP2K7] binds mapk8ip3/135556073 [MAPK8IP3].
- map2k7/135523704 [MAP2K7] phosphorylates mapk10 group.
- map3k21 group (map3k21, 135536304 [MAP3K9], 135546089 [MAP3K10], 135552560 [MAP3K10], 135511888 [MLK4]) phosphorylates map2k7/135523704 [MAP2K7].
- 135517539 [MAP3K8]/135522633 [MAP3K8] phosphorylates 135554071 [MAP3K14]/135555684 [MAP3K14]/135559403 [MAP3K14], ikbkb group, map2k1 and map2k2b/135512782 [MAP2K2]/135556525 [MAP2K2].
- 135554071 [MAP3K14]/135555684 [MAP3K14]/135559403 [MAP3K14] acts indirectly on 135526301 [NFKB1] group.
- 135554071 [MAP3K14]/135555684 [MAP3K14]/135559403 [MAP3K14] phosphorylates ikbkb group.
- ppm1ab group (ppm1ab, 135508144 [PPM1A], 135525808 [PPM1A], 135545238 [PPM1A], 135551489 [PPM1A]) inhibits 135512066 [MAP2K6] group (135512066 [MAP2K6], 135523393 [MAP2K6], 135537073 [MAP2K6], 135537085 [MAP2K6]), map2k7/135523704 [MAP2K7] and map2k4b group by dephosphorylation.
- 135512066 [MAP2K6] group phosphorylates mapk13 group (mapk13, mapk12b, mapk12a, mapk14a, 135503955 [P38], 135509177 [P38], 135514932 [P38], 135515866 [P38], 135528548 [P38], 135536209 [P38], 135536565 [P38], 135540373 [P38], 135542316 [P38]).
- mapk13 group phosphorylates atf2, elk1, tp53/135510682 [TP53]/135516385 [TP53], 135542331 [DDIT3], 135506231 [MAX] group, 135518125 [MEF2C], 135514431 [MAPKAPK5]/135517885 [MAPKAPK5], 135504695 [MAPKAPK2] group (135504695 [MAPKAPK2], 135527928 [MAPKAPK2], 135541272 [MAPKAPK2], 135539956 [MAPKAPK3], 135540155 [MAPKAPK3], 135542103 [MAPKAPK3]), rps6ka5 group (rps6ka5, 135525593 [RPS6KA5], 135544280 [RPS6KA4], 135550399 [RPS6KA4]) and cdc25b/135507547 [CDC25B]/135533374 [CDC25B].
- rps6ka5 group phosphorylates atf4a/atf4b/135553929 [ATF4].
- 135504695 [MAPKAPK2] group phosphorylates hspb1/135517836 [HSPB1] and atf4a/atf4b/135553929 [ATF4].
- 135514431 [MAPKAPK5]/135517885 [MAPKAPK5] phosphorylates hspb1/135517836 [HSPB1].
- dusp2 group (dusp2, dusp5, dusp7, 135504652 [DUSP2S], 135509581 [DUSP2S], 135517761 [DUSP2S], 135527986 [DUSP2S], 135533430 [DUSP2S], 135534096 [DUSP2S], 135537297 [DUSP2S], 135540432 [DUSP2S], 135548275 [DUSP2S], 135556638 [DUSP2S], 135506132 [DUSP10], 135557465 [DUSP10]) inhibits mapk10 group and mapk13 group by dephosphorylation.
- 135546294 [MECOM]/135552778 [MECOM] inhibits mapk10 group.
- tnfa/135521250 [TNF]/135549026 [TNF] activates 135520591 [TNFRSF1A]/135521919 [TNFRSF1A].
- 135520591 [TNFRSF1A]/135521919 [TNFRSF1A] is linked to tradd (relation type not given).
- tradd activates traf2b group (traf2b, traf2a, 135517036 [TRAF2], 135544487 [TRAF2], 135544652 [TRAF2]).
- tradd indirectly activates casp3a group (casp3a, casp3b, 135507823 [CASP3], 135543794 [CASP3]).
- casp3a group activates 135542343 [STK4], pak2b group and map3k1/135544749 [MAP3K1].
- traf2b group activates 135510707 [MAP4K2] group (135510707 [MAP4K2], 135516409 [MAP4K2], 135544116 [MAP4K2], 135550254 [MAP4K2]), map3k5 group (map3k5, 135506032 [MAP3K5], 135520098 [MAP3K5], 135522394 [MAP3K5]), map3k1/135544749 [MAP3K1] and tab1.
- tab1 activates 135506062 [MAP3K7] group (135506062 [MAP3K7], 135508368 [MAP3K7], 135526021 [MAP3K7], 135557491 [MAP3K7]).
- 135506062 [MAP3K7] group phosphorylates 135554071 [MAP3K14]/135555684 [MAP3K14]/135559403 [MAP3K14], ikbkb group, 135512066 [MAP2K6] group and 135546577 [NLK] group (135546577 [NLK], 135553072 [NLK], 135555973 [NLK], 135556111 [NLK]).
- map3k5 group phosphorylates 135512066 [MAP2K6] group.
- il1b group (il1b, 135513776 [IL1B], 135544705 [IL1B], 135545623 [IL1B]) activates 135519252 [IL1R1]/135514648 [IL1RAP].
- 135519252 [IL1R1]/135514648 [IL1RAP] activates myd88/135534575 [MYD88].
- myd88/135534575 [MYD88] activates irak1/135509503 [IRAK4].
- irak1/135509503 [IRAK4] indirectly activates traf6.
- traf6 binds tab1.
- 135512956 [TNFSF6] group (135512956 [TNFSF6], 135526322 [TNFSF6], 135545190 [TNFSF6], 135555118 [TNFSF6]) activates 135511032 [TNFRSF6]/135512322 [TNFRSF6].
- 135511032 [TNFRSF6]/135512322 [TNFRSF6] activates daxx.
- daxx activates map3k5 group.
- tgfb5 group (tgfb5, 135544221 [TGFB1], 135546718 [TGFB1], 135550356 [TGFB1], 135519979 [TGFB2], 135522505 [TGFB2], 135508216 [TGFB3], 135525873 [TGFB3], 135530904 [TGFB3], 135530905 [TGFB3], 135557972 [TGFB3]) activates tgfbr2b group (tgfbr2b, 135519271 [TGFBR2], 135547560 [TGFBR2], 135550102 [TGFBR2], 135552399 [TGFBR2], 135513461 [TGFBR1], 135517363 [TGFBR1], 135558756 [TGFBR1]).
- tgfbr2b group activates daxx.
- map3k13 group (map3k13, 135504612 [MAP3K12], 135528028 [MAP3K12], 135540390 [MAP3K12]) phosphorylates map2k7/135523704 [MAP2K7].
- 135519523 [ZAK]/135547226 [ZAK]/135558951 [ZAK] phosphorylates map2k7/135523704 [MAP2K7].
- akt3a group (akt3a, akt2, 135505894 [AKT], 135508265 [AKT], 135522408 [AKT], 135525926 [AKT], 135539368 [AKT], 135544085 [AKT], 135546631 [AKT], 135550226 [AKT], 135557668 [AKT]) inhibits map3k5 group and map2k4b group by phosphorylation.
- 135515576 [PTPRR] group inhibits mapk10 group and mapk13 group by dephosphorylation.
- gadd45aa group (gadd45aa, gadd45ga, 135513508 [GADD45], 135538701 [GADD45], 135556254 [GADD45], 135558502 [GADD45]) activates 135511858 [MAP3K4]/135523496 [MAP3K4].
- 135511858 [MAP3K4]/135523496 [MAP3K4] activates 135512066 [MAP2K6] group by phosphorylation.
- 135506037 [MAP3K7IP2]/135557522 [MAP3K7IP2] binds traf6.
- 135506037 [MAP3K7IP2]/135557522 [MAP3K7IP2] activates 135506062 [MAP3K7] group.
- ecsit binds traf6.
- taok2b group (taok2b, taok3a, 135513789 [TAO], 135517831 [TAO], 135531532 [TAO], 135544061 [TAO], 135546471 [TAO], 135548327 [TAO], 135552950 [TAO], 135556009 [TAO], 135556105 [TAO]) activates 135512066 [MAP2K6] group by phosphorylation.
- ppm1ba/135505155 [PPM1B]/135523816 [PPM1B] inhibits 135506062 [MAP3K7] group by dephosphorylation.
- 135532057 [PPP5C]/135549445 [PPP5C] inhibits map3k5 group by dephosphorylation.
- map2k5 phosphorylates mapk7.

Genes:
- casp3a (135506654): caspase-3a isoform X1 [K02187; EC 3.4.22.56]
- 135507823: caspase-3-like [K02187; EC 3.4.22.56]
- 135543794: caspase-3-like [K02187; EC 3.4.22.56]
- casp3b (135545640): caspase-3b isoform X1 [K02187; EC 3.4.22.56]
- daxx (135552231): death domain-associated protein 6 [K02308]
- 135526301: nuclear factor NF-kappa-B p105 subunit [K02580]
- 135545799: nuclear factor NF-kappa-B p105 subunit [K02580]
- 135527496: nerve growth factor-like isoform X1 [K02582]
- 135527980: nerve growth factor-like [K02582]
- 135541154: nerve growth factor-like [K02582]
- ngfa (135559443): (RefSeq) neurotrophin-7 [K02582]
- ngfrb (135504782): tumor necrosis factor receptor superfamily member 16 [K02583]
- nradd (135520868): tumor necrosis factor receptor superfamily member 16 [K02583]
- 135554468: tumor necrosis factor receptor superfamily member 16 [K02583]
- ngfra (135555310): tumor necrosis factor receptor superfamily member 16 [K02583]
- 135522487: protein kinase C alpha type-like [K02677; EC 2.7.11.13]
- 135539360: protein kinase C alpha type [K02677; EC 2.7.11.13]
- 135554645: protein kinase C alpha type-like [K02677; EC 2.7.11.13]
- 135509252: GTPase HRas [K02833]
- 135524285: GTPase HRas [K02833]
- 135520912: son of sevenless homolog 1-like isoform X1 [K03099]
- 135525487: son of sevenless homolog 2-like [K03099]
- 135539450: son of sevenless homolog 1-like isoform X1 [K03099]
- 135521250: tumor necrosis factor-like [K03156]
- 135549026: tumor necrosis factor-like [K03156]
- tnfa (135551344): tumor necrosis factor a (TNF superfamily, member 2) [K03156]
- 135520591: tumor necrosis factor receptor superfamily member 1A [K03158]
- 135521919: tumor necrosis factor receptor superfamily member 1A [K03158]
- tradd (135549491): tumor necrosis factor receptor type 1-associated DEATH domain protein [K03171]
- 135517036: uncharacterized protein LOC135517036 [K03173; EC 2.3.2.27]
- traf2b (135517999): TNF receptor-associated factor 2 [K03173; EC 2.3.2.27]
- traf2a (135544161): TNF receptor-associated factor 2 isoform X1 [K03173; EC 2.3.2.27]
- 135544487: TNF receptor-associated factor 2-like isoform X1 [K03173; EC 2.3.2.27]
- 135544652: TNF receptor-associated factor 2-like [K03173; EC 2.3.2.27]
- traf6 (135555291): TNF receptor-associated factor 6 [K03175; EC 2.3.2.27]
- 135519679: high affinity nerve growth factor receptor-like [K03176; EC 2.7.10.1]
- 135522284: high affinity nerve growth factor receptor-like isoform X1 [K03176; EC 2.7.10.1]
- hsc70 (135521999): (RefSeq) heat shock cognate 71 kDa protein [K03283]
- 135527732: heat shock 70 kDa protein-like [K03283]
- 135546492: heat shock cognate 70 kDa protein-like [K03283]
- 135550821: heat shock cognate 70 kDa protein [K03283]
- 135552975: heat shock cognate 70 kDa protein-like [K03283]
- 135554028: heat shock 70 kDa protein [K03283]
- 135554029: heat shock 70 kDa protein [K03283]
- 135555727: heat shock 70 kDa protein-like [K03283]
- 135512824: cAMP-dependent protein kinase catalytic subunit beta [K04345; EC 2.7.11.11]
- 135533879: cAMP-dependent protein kinase catalytic subunit alpha [K04345; EC 2.7.11.11]
- 135555280: cAMP-dependent protein kinase catalytic subunit alpha [K04345; EC 2.7.11.11]
- prkacba (135557349): (RefSeq) protein kinase, cAMP-dependent, catalytic, beta a isoform X1 [K04345; EC 2.7.11.11]
- 135558808: cAMP-dependent protein kinase catalytic subunit beta-like [K04345; EC 2.7.11.11]
- 135525293: guanine nucleotide-binding protein subunit alpha-12-like [K04346]
- 135530254: guanine nucleotide-binding protein subunit alpha-12 [K04346]
- 135556255: guanine nucleotide-binding protein G(I)/G(S)/G(O) subunit gamma-12-like [K04347]
- 135558501: guanine nucleotide-binding protein G(I)/G(S)/G(O) subunit gamma-12-like [K04347]
- 135510643: protein phosphatase 3 catalytic subunit alpha-like isoform X1 [K04348; EC 3.1.3.16]
- 135513887: serine/threonine-protein phosphatase 2B catalytic subunit gamma isoform-like isoform X1 [K04348; EC 3.1.3.16]
- 135516346: protein phosphatase 3 catalytic subunit alpha isoform X1 [K04348; EC 3.1.3.16]
- 135517743: serine/threonine-protein phosphatase 2B catalytic subunit gamma isoform-like isoform X1 [K04348; EC 3.1.3.16]
- 135526589: protein phosphatase 3 catalytic subunit alpha-like isoform X1 [K04348; EC 3.1.3.16]
- ppp3cca (135543917): protein phosphatase 3, catalytic subunit, gamma isozyme, a isoform X1 [K04348; EC 3.1.3.16]
- 135544163: protein phosphatase 3 catalytic subunit alpha-like [K04348; EC 3.1.3.16]
- 135545602: protein phosphatase 3 catalytic subunit alpha-like isoform X1 [K04348; EC 3.1.3.16]
- 135548266: serine/threonine-protein phosphatase 2B catalytic subunit gamma isoform-like isoform X1 [K04348; EC 3.1.3.16]
- ppp3ca (135550307): serine/threonine-protein phosphatase 2B catalytic subunit alpha isoform isoform X1 [K04348; EC 3.1.3.16]
- rasgrf1 (135509330): Ras-specific guanine nucleotide-releasing factor 1 [K04349]
- 135524375: Ras-specific guanine nucleotide-releasing factor 1 [K04349]
- 135525889: RAS guanyl-releasing protein 1-like isoform X1 [K04350]
- rasgrp4 (135546726): RAS guanyl-releasing protein 4 isoform X1 [K04350]
- 135503946: brain-derived neurotrophic factor-like [K04355]
- bdnf (135558029): (RefSeq) brain-derived neurotrophic factor [K04355]
- 135532789: neurotrophin-3-like [K04356]
- 135535982: neurotrophin-3-like [K04356]
- egf (135545214): (RefSeq) pro-epidermal growth factor [K04357]
- 135505096: fibroblast growth factor 4B-like [K04358]
- fgf20a (135506544): (RefSeq) fibroblast growth factor 20a [K04358]
- 135509015: fibroblast growth factor 3-like [K04358]
- 135509016: fibroblast growth factor 4B-like [K04358]
- 135509137: fibroblast growth factor 6-like [K04358]
- fgf8a (135510946): (RefSeq) fibroblast growth factor 8 isoform X1 [K04358]
- 135511651: fibroblast growth factor 8-like [K04358]
- 135512760: fibroblast growth factor 10-like [K04358]
- 135513479: fibroblast growth factor 5-like [K04358]
- 135513515: fibroblast growth factor 10-like [K04358]
- 135514263: fibroblast growth factor 17-like [K04358]
- 135514554: fibroblast growth factor 4B-like [K04358]
- 135515307: fibroblast growth factor 4B-like [K04358]
- 135517767: fibroblast growth factor 10-like [K04358]
- fgf9 (135521162): (RefSeq) fibroblast growth factor 4A [K04358]
- 135524186: fibroblast growth factor 6-like [K04358]
- 135524252: fibroblast growth factor 8b-like [K04358]
- 135525227: fibroblast growth factor 3-like [K04358]
- 135525228: fibroblast growth factor 4B-like [K04358]
- 135526280: fibroblast growth factor 18-like isoform X1 [K04358]
- 135526390: fibroblast growth factor 8b-like [K04358]
- 135526469: fibroblast growth factor 18-like [K04358]
- 135527145: fibroblast growth factor 16-like [K04358]
- 135545060: fibroblast growth factor 5-like [K04358]
- 135545140: fibroblast growth factor 16 [K04358]
- fgf20b (135545172): (RefSeq) fibroblast growth factor 20b [K04358]
- 135545951: fibroblast growth factor 18-like isoform X1 [K04358]
- fgf3 (135547171): (RefSeq) fibroblast growth factor 3 [K04358]
- 135547920: fibroblast growth factor 10-like [K04358]
- fgf17 (135548717): (RefSeq) fibroblast growth factor 17 [K04358]
- 135550469: fibroblast growth factor 18-like [K04358]
- 135552928: fibroblast growth factor 10-like [K04358]
- fgf7 (135553745): (RefSeq) fibroblast growth factor 7 [K04358]
- 135554174: fibroblast growth factor 3-like [K04358]
- 135555138: fibroblast growth factor 10-like [K04358]
- 135557413: fibroblast growth factor 4B-like [K04358]
- 135535021: platelet-derived growth factor subunit A-like [K04359]
- 135554657: platelet-derived growth factor subunit A-like [K04359]
- 135514336: BDNF/NT-3 growth factors receptor-like isoform X1 [K04360; EC 2.7.10.1]
- 135517671: BDNF/NT-3 growth factors receptor-like [K04360; EC 2.7.10.1]
- 135527326: BDNF/NT-3 growth factors receptor-like [K04360; EC 2.7.10.1]
- 135548208: BDNF/NT-3 growth factors receptor-like [K04360; EC 2.7.10.1]
- 135512202: epidermal growth factor receptor-like isoform X1 [K04361; EC 2.7.10.1]
- 135517289: melanoma receptor tyrosine-protein kinase-like [K04361; EC 2.7.10.1]
- 135522879: melanoma receptor tyrosine-protein kinase-like [K04361; EC 2.7.10.1]
- 135558868: epidermal growth factor receptor-like [K04361; EC 2.7.10.1]
- fgfr1a (135514133): (RefSeq) fibroblast growth factor receptor 1-A isoform X1 [K04362; EC 2.7.10.1]
- 135518115: fibroblast growth factor receptor 1-A-like isoform X1 [K04362; EC 2.7.10.1]
- 135541255: fibroblast growth factor receptor 1-A-like isoform X1 [K04362; EC 2.7.10.1]
- fgfr1b (135544613): (RefSeq) fibroblast growth factor receptor 1b [K04362; EC 2.7.10.1]
- 135513010: platelet-derived growth factor receptor alpha-like [K04363; EC 2.7.10.1]
- pdgfra (135556309): (RefSeq) platelet-derived growth factor receptor alpha [K04363; EC 2.7.10.1]
- 135523903: growth factor receptor-bound protein 2-like [K04364]
- 135515549: serine/threonine-protein kinase B-raf-like isoform X1 [K04365; EC 2.7.11.1]
- 135534153: serine/threonine-protein kinase B-raf [K04365; EC 2.7.11.1]
- raf1a (135504659): raf-1 proto-oncogene, serine/threonine kinase a isoform X1 [K04366; EC 2.7.11.1]
- 135527979: RAF proto-oncogene serine/threonine-protein kinase-like isoform X1 [K04366; EC 2.7.11.1]
- map2k1 (135556775): (RefSeq) dual specificity mitogen-activated protein kinase kinase 1 [K04368; EC 2.7.12.2]
- map2k2b (135510605): (RefSeq) dual specificity mitogen-activated protein kinase kinase 2b [K04369; EC 2.7.12.2]
- 135512782: dual specificity mitogen-activated protein kinase kinase 2 [K04369; EC 2.7.12.2]
- 135556525: dual specificity mitogen-activated protein kinase kinase 2-like [K04369; EC 2.7.12.2]
- lamtor3 (135525748): ragulator complex protein LAMTOR3 [K04370]
- 135507112: mitogen-activated protein kinase 1 [K04371; EC 2.7.11.24]
- 135555983: mitogen-activated protein kinase 1-like [K04371; EC 2.7.11.24]
- 135556099: mitogen-activated protein kinase 1-like [K04371; EC 2.7.11.24]
- 135512853: MAP kinase-interacting serine/threonine-protein kinase 2-like [K04372; EC 2.7.11.1]
- mknk1 (135524725): (RefSeq) MAP kinase-interacting serine/threonine-protein kinase 1 [K04372; EC 2.7.11.1]
- 135556456: MAP kinase-interacting serine/threonine-protein kinase 2-like [K04372; EC 2.7.11.1]
- 135508452: ribosomal protein S6 kinase 2 alpha-like isoform X1 [K04373; EC 2.7.11.1]
- 135512128: ribosomal protein S6 kinase alpha-2 isoform X1 [K04373; EC 2.7.11.1]
- 135517194: ribosomal protein S6 kinase alpha-3-like isoform X1 [K04373; EC 2.7.11.1]
- 135522790: ribosomal protein S6 kinase alpha-3-like isoform X1 [K04373; EC 2.7.11.1]
- 135523449: ribosomal protein S6 kinase alpha-2 isoform X1 [K04373; EC 2.7.11.1]
- 135526092: ribosomal protein S6 kinase alpha-1 isoform X1 [K04373; EC 2.7.11.1]
- rps6kal (135526825): (RefSeq) ribosomal protein S6 kinase alpha-6 [K04373; EC 2.7.11.1]
- 135544197: ribosomal protein S6 kinase alpha-3-like isoform X1 [K04373; EC 2.7.11.1]
- 135550337: ribosomal protein S6 kinase alpha-3 isoform X1 [K04373; EC 2.7.11.1]
- atf4a (135534568): cyclic AMP-dependent transcription factor ATF-4 [K04374]
- 135553929: cyclic AMP-dependent transcription factor ATF-4 [K04374]
- atf4b (135555864): cyclic AMP-dependent transcription factor ATF-4 [K04374]
- elk1 (135527826): ETS domain-containing protein Elk-1 [K04375]
- 135517446: transcriptional regulator Myc [K04377]
- mycb (135517891): transcriptional regulator Myc-B [K04377]
- mych (135539537): myelocytomatosis oncogene homolog [K04377]
- 135542369: transcriptional regulator Myc-2-like [K04377]
- 135505606: protein c-Fos-like [K04379]
- 135507387: protein c-Fos-like [K04379]
- 135553942: microtubule-associated protein tau-like isoform X1 [K04380]
- 135555843: microtubule-associated protein tau-like isoform X1 [K04380]
- 135519252: interleukin 1 receptor type I [K04386]
- 135519271: TGF-beta receptor type-2-like [K04388; EC 2.7.11.30]
- tgfbr2b (135520997): (RefSeq) TGF-beta receptor type-2 [K04388; EC 2.7.11.30]
- 135547560: TGF-beta receptor type-2-like [K04388; EC 2.7.11.30]
- 135550102: TGF-beta receptor type-2-like [K04388; EC 2.7.11.30]
- 135552399: TGF-beta receptor type-2-like [K04388; EC 2.7.11.30]
- 135512956: tumor necrosis factor ligand superfamily member 6-like [K04389]
- 135526322: CD40 ligand-like [K04389]
- 135545190: CD40 ligand-like [K04389]
- 135555118: tumor necrosis factor ligand superfamily member 6-like [K04389]
- 135511032: tumor necrosis factor receptor superfamily member 6 [K04390]
- 135512322: tumor necrosis factor receptor superfamily member 6 [K04390]
- 135554616: ras-related C3 botulinum toxin substrate 1-like isoform X1 [K04392]
- 135521933: cell division control protein 42 homolog [K04393]
- 135528245: cell division control protein 42 homolog isoform X1 [K04393]
- 135540053: cell division control protein 42 homolog isoform X1 [K04393]
- 135549997: cell division control protein 42 homolog [K04393]
- 135552255: cell division control protein 42 homolog [K04393]
- 135513508: growth arrest and DNA damage-inducible protein GADD45 gamma-like [K04402]
- gadd45aa (135517732): growth arrest and DNA-damage-inducible, alpha, a [K04402]
- 135538701: growth arrest and DNA damage-inducible protein GADD45 gamma-like [K04402]
- gadd45ga (135544712): growth arrest and DNA-damage-inducible, gamma a [K04402]
- 135556254: growth arrest and DNA damage-inducible protein GADD45 alpha-like [K04402]
- 135558502: growth arrest and DNA damage-inducible protein GADD45 alpha-like [K04402]
- tab1 (135528382): TGF-beta-activated kinase 1 and MAP3K7-binding protein 1 [K04403]
- 135506037: TAK1-binding protein 2 [K04404]
- 135557522: TAK1-binding protein 2 [K04404]
- ecsit (135510713): evolutionarily conserved signaling intermediate in Toll pathway [K04405]
- 135512238: LOW QUALITY PROTEIN: mitogen-activated protein kinase kinase kinase kinase 3-like [K04406; EC 2.7.11.1]
- map4k3a (135539449): (RefSeq) mitogen-activated protein kinase kinase kinase kinase 3 isoform X1 [K04406; EC 2.7.11.1]
- 135519249: mitogen-activated protein kinase kinase kinase kinase 4-like isoform X1 [K04407; EC 2.7.11.1]
- 135526175: misshapen-like kinase 1 isoform X1 [K04407; EC 2.7.11.1]
- 135543446: mitogen-activated protein kinase kinase kinase kinase 4-like isoform X1 [K04407; EC 2.7.11.1]
- 135545680: mitogen-activated protein kinase kinase kinase kinase 4-like isoform X1 [K04407; EC 2.7.11.1]
- 135547539: mitogen-activated protein kinase kinase kinase kinase 4-like isoform X1 [K04407; EC 2.7.11.1]
- 135546367: serine/threonine-protein kinase PAK 1-like isoform X1 [K04409; EC 2.7.11.1]
- 135552832: serine/threonine-protein kinase PAK 1-like [K04409; EC 2.7.11.1]
- pak2b (135512860): (RefSeq) serine/threonine-protein kinase PAK 2b isoform X1 [K04410; EC 2.7.11.1]
- 135543387: serine/threonine-protein kinase PAK 2-like isoform X1 [K04410; EC 2.7.11.1]
- 135556441: serine/threonine-protein kinase PAK 2-like [K04410; EC 2.7.11.1]
- 135542343: serine/threonine kinase 4 [K04411]
- 135510707: mitogen-activated protein kinase kinase kinase kinase 2-like isoform X1 [K04414; EC 2.7.11.1]
- 135516409: mitogen-activated protein kinase kinase kinase kinase 2-like isoform X1 [K04414; EC 2.7.11.1]
- 135544116: mitogen-activated protein kinase kinase kinase kinase 2-like isoform X1 [K04414; EC 2.7.11.1]
- 135550254: mitogen-activated protein kinase kinase kinase kinase 2-like isoform X1 [K04414; EC 2.7.11.1]
- 135517539: mitogen-activated protein kinase kinase kinase 8-like [K04415; EC 2.7.11.25]
- 135522633: mitogen-activated protein kinase kinase kinase 8-like [K04415; EC 2.7.11.25]
- map3k1 (135518364): (RefSeq) LOW QUALITY PROTEIN: mitogen-activated protein kinase kinase kinase 1 [K04416; EC 2.7.11.25]
- 135544749: mitogen-activated protein kinase kinase kinase 1-like [K04416; EC 2.7.11.25]
- 135536304: mitogen-activated protein kinase kinase kinase 9-like [K04417; EC 2.7.11.25]
